# USPL1
Organism: Homo sapiens
Evidence: text mining, prediction, high-throughput screens or automatic expansion of pathway diagrams; not curated as such by hand
Identifier: Q5W0Q7
Protein name: SUMO-specific isopeptidase USPL1

Text-mined or predicted regulation:
Transcription factors without a cited paper, each regulates transcription of USPL1: BCLAF1, ELF1, GABPA, HSF1, PPARGC1A [ENCODE-proximal]; CEBPA, CTCF, E2F4, FOXA1, FOXP1, GATA2, GATA3, MITF, PRDM14, RUNX1, SPI1 [PAZAR, DoRothEA confidence D]; DUX4 [ReMap, DoRothEA confidence D]; E2F1 [RegNetwork, TRED, DoRothEA confidence D]; ETS1, HNF4A [JASPAR, PAZAR, DoRothEA confidence C]; MYC [ENCODE-proximal, RegNetwork, TRED, DoRothEA confidence D]; ZBTB11 [ARACNe-GTEx, ReMap, DoRothEA confidence C]